Arginine and proline metabolism in Corynebacterium pseudodiphtheriticum ERR2221235
Subsystem of AGORA2 Corynebacterium pseudodiphtheriticum ERR2221235, a genome-scale metabolic model of Corynebacterium pseudodiphtheriticum ERR2221235, version 2.01. It holds 19 reactions and 23 genes.

1. 5-deoxyadenosine nuclosidase (5DOAN)
   5-Deoxyadenosine + Water -> 5-deoxyribose + Adenine  (cytosol)

2. acetylornithine transaminase (ACOTA), EC 2.6.1.11
   N(2)-acetyl-L-ornithine + 2-Oxoglutarate <-> 2-acetamido-5-oxopentanoate + L-glutamate  (cytosol)
   Genes: ERR2221235.contigs.RAST.CDS.1745
   MetaNetX MNXR30610

3. glutamate 5-kinase (GLU5K), EC 2.7.2.11
   ATP + L-glutamate -> ADP + L-Glutamate 5-phosphate  (cytosol)
   Genes: ERR2221235.contigs.RAST.CDS.579
   MetaNetX MNXR32778

4. Glutamate-5-semialdehyde dehydrogenase, reversible (G5SDr), EC 1.2.1.41
   L-Glutamate 5-phosphate + proton + Nicotinamide adenine dinucleotide phosphate - reduced <-> L-Glutamate 5-semialdehyde + Nicotinamide adenine dinucleotide phosphate + hydrogenphosphate  (cytosol)
   Genes: ERR2221235.contigs.RAST.CDS.582
   MetaNetX MNXR2454

5. ornithine transacetylase (ORNTAC), EC 2.3.1.35
   N(2)-acetyl-L-ornithine + L-glutamate <-> N-acetyl-L-glutamate(2-) + Ornithine  (cytosol)
   Genes: ERR2221235.contigs.RAST.CDS.1747
   MetaNetX MNXR32051

6. acetylglutamate kinase (ACGK), EC 2.7.2.8
   N-acetyl-L-glutamate(2-) + ATP -> N-acetyl-L-gamma-glutamyl phosphate(3-) + ADP  (cytosol)
   Genes: ERR2221235.contigs.RAST.CDS.1746
   MetaNetX MNXR382

7. ornithine cyclodeaminase (ORNCD), EC 4.3.1.12
   Ornithine -> Ammonium + L-proline  (cytosol)
   Genes: ERR2221235.contigs.RAST.CDS.2272 or ERR2221235.contigs.RAST.CDS.527 or ERR2221235.contigs.RAST.CDS.1957 or ERR2221235.contigs.RAST.CDS.1751
   MetaNetX MNXR83536

8. L-ProlineNADP+ 5-oxidoreductase (P5CRyr), EC 1.5.1.2
   Nicotinamide adenine dinucleotide phosphate + L-proline <-> 1-Pyrroline-5-carboxylate + 2 proton + Nicotinamide adenine dinucleotide phosphate - reduced  (cytosol)
   Genes: ERR2221235.contigs.RAST.CDS.1549
   MetaNetX MNXR7299

9. L-ProlineNAD+ 5-Oxidoreductase (PRO1x), EC 1.5.1.2, 1.5.99.8
   Nicotinamide adenine dinucleotide + L-proline -> 1-Pyrroline-5-carboxylate + 2 proton + Nicotinamide adenine dinucleotide - reduced  (cytosol)
   Genes: ERR2221235.contigs.RAST.CDS.1549
   Rhea 14108; KEGG R01248; MetaNetX MNXR102303

10. Proline Dehydrogenase (PROD2), EC 1.5.-.-, 1.5.99.8
   Flavin adenine dinucleotide oxidized + L-proline -> 1-Pyrroline-5-carboxylate + Flavin adenine dinucleotide reduced + proton  (cytosol)
   Genes: ERR2221235.contigs.RAST.CDS.1375
   KEGG R10507; MetaNetX MNXR103187

11. allophanate hydrolase (ALPHNH), EC 3.5.1.54
   Allophanate + Water + 3 proton -> 2 Carbon dioxide + 2 Ammonium  (cytosol)
   Genes: ERR2221235.contigs.RAST.CDS.1973 and ERR2221235.contigs.RAST.CDS.1972
   MetaNetX MNXR81667

12. amidase (AMID), EC 3.5.1.4
   4-Guanidinobutanamide + Water -> 4-Guanidinobutanoate + Ammonium  (cytosol)
   Genes: ERR2221235.contigs.RAST.CDS.1366
   MetaNetX MNXR81677

13. amidase (AMID2), EC 3.5.1.4
   Water + 2-Phenylacetamide -> Ammonium + phenylacetate  (cytosol)
   Genes: ERR2221235.contigs.RAST.CDS.1366
   MetaNetX MNXR81678

14. amidase (AMID4), EC 3.5.1.4
   Acetamide + Water -> Acetate + Ammonium  (cytosol)
   Genes: ERR2221235.contigs.RAST.CDS.1366
   MetaNetX MNXR81680

15. amidase (AMID5), EC 3.5.1.4
   Acrylamide + Water -> acrylate + Ammonium  (cytosol)
   Genes: ERR2221235.contigs.RAST.CDS.1366
   MetaNetX MNXR81681

16. Arginine deiminase (ARGDA), EC 3.5.3.6
   L-arginine + Water -> L-citrulline + Ammonium  (cytosol)
   Genes: ERR2221235.contigs.RAST.CDS.1123
   MetaNetX MNXR81722

17. L-Erythro-4-Hydroxyglutamate:2-Oxoglutarate Aminotransferase (EHGLAT), EC 2.6.1.1
   2-Oxoglutarate + erythro-4-hydroxy-L-glutamate(1-) -> 4-hydroxy-2-oxoglutarate(2-) + L-glutamate  (cytosol)
   Genes: ERR2221235.contigs.RAST.CDS.117
   MetaNetX MNXR33771

18. Proline dehydrogenase (trans-4-Hydroxy-L-proline) (PROD3), EC 1.5.99.8
   trans-4-hydroxy-L-proline + Flavin adenine dinucleotide oxidized <-> L-1-Pyrroline-3-hydroxy-5-carboxylate + Flavin adenine dinucleotide reduced + proton  (cytosol)
   Genes: ERR2221235.contigs.RAST.CDS.1375
   MetaNetX MNXR85051

19. urease (UREA), EC 3.5.1.5
   Water + 2 proton + Urea -> Carbon dioxide + 2 Ammonium  (cytosol)
   Genes: (ERR2221235.contigs.RAST.CDS.921 and ERR2221235.contigs.RAST.CDS.920 and ERR2221235.contigs.RAST.CDS.919) or (ERR2221235.contigs.RAST.CDS.918 and ERR2221235.contigs.RAST.CDS.915 and ERR2221235.contigs.RAST.CDS.917 and ERR2221235.contigs.RAST.CDS.916)
   MetaNetX MNXR84402